Organism: Penicillium freii. Proteins placed by automatic annotation (unreviewed entries).

Other members. Genes: ACN42_g10142 (A0A101MAL7), ACN42_g773 (A0A101MT73)

Pathway: glycerol degradation via glycerol kinase pathway (polyol metabolism) in Penicillium freii.
